Aromatic Compound degradation in Pseudooceanicola nitratireducens DSM 29619
Subsystem of EMBL GEMs Pseudooceanicola nitratireducens DSM 29619, a genome-scale metabolic model of Pseudooceanicola nitratireducens DSM 29619. It holds 6 reactions and 3 genes.
The model file names no subsystems; reactions are grouped by the subsystem or pathway that their identifiers have in BiGG, VMH, KEGG or MetaCyc, so a group may be only a fragment of its pathway.

reaction | equation | compartment | EC | gene rule | PMID
BSCT: Benzoylsuccinyl-CoA thiolase | CoA + 4 H+ + O-Succinylbenzoyl-CoA <-> Succinyl-CoA + Benzoyl-CoA | cytosol | - | - | -
SUCBZT2: Succinyl:4-hydroxybenzoate CoA transferase | 4-Hydroxybenzoate + Succinyl-CoA <-> Succinate + 4 hydroxybenoyl CoA | cytosol | - | - | -
BZDH: Benzaldehyde dehydrogenase | H2O + NAD+ + Benzaldehyde -> 2 H+ + NADH + Benzoate | cytosol | 1.2.1.29 | WP_093450783.1 | -
BCOALIG: Benzoate CoA ligase | ATP + CoA + 4 H+ + Benzoate -> AMP + Diphosphate + Benzoyl-CoA | cytosol | 6.2.1.25 | WP_093448113.1 | -
VNDH_2: VNDH 2 | H2O + NAD+ + 4-Hydroxybenzaldehyde -> 4-Hydroxybenzoate + 2 H+ + NADH | cytosol | 1.2.1.64 | WP_093450727.1 or WP_093450783.1 | -
BCOALIG2: 4-hydroxybenzoate--coenzyme A ligase | 4-Hydroxybenzoate + ATP + CoA -> AMP + Diphosphate + 4 hydroxybenoyl CoA | cytosol | 6.2.1.27 | WP_093448113.1 | -